UDP-alpha-D-xylose biosynthesis in Brevundimonas bullata

Class: Nucleotide-sugar biosynthesis. Proteins placed by automatic annotation (unreviewed entries).

Other members. Genes: HNP32_001010 (A0A7W7IMW0)
